Organism: Bellilinea caldifistulae. Proteins placed by automatic annotation (unreviewed entries).

Other members. Genes: acpP (AC812_14070, A0A0P6XP51)

Pathway: fatty acid biosynthesis (lipid metabolism) in Bellilinea caldifistulae.
